Propanoate metabolism in Lelliottia amnigena
Subsystem of Lelliottia_amnigena_S16_bc16__testmultiplegenomes_RAST_fbamodel_SEED_model (TheMEMOLab/SalmonMicrobialGenomeAtlas_SMGA), a genome-scale metabolic model of Lelliottia amnigena. It holds 8 reactions and 17 genes.
The model file names no subsystems; reactions are grouped by the subsystem or pathway that their identifiers have in BiGG, VMH, KEGG or MetaCyc, so a group may be only a fragment of its pathway.

1. propanoyl CoA formate C propanoyltransferase (rxn04794_c0), EC 2.3.1.-, 2.3.1.54
   CoA + 2-Oxobutyrate ⇌ Formate + Propionyl-CoA  (cytosol_0)
   Genes: (Lelliottia_amnigena_S16_bc16__testmultiplegenomes.RAST.CDS.883 or Lelliottia_amnigena_S16_bc16__testmultiplegenomes.RAST.CDS.977 or Lelliottia_amnigena_S16_bc16__testmultiplegenomes.RAST.CDS.975 or Lelliottia_amnigena_S16_bc16__testmultiplegenomes.RAST.CDS.976 or Lelliottia_amnigena_S16_bc16__testmultiplegenomes.RAST.CDS.3070) or Lelliottia_amnigena_S16_bc16__testmultiplegenomes.RAST.CDS.3070

2. propanoyl CoA phosphate propanoyltransferase (rxn00670_c0), EC 2.3.1.-, 2.3.1.222, 2.3.1.8
   Phosphate + Propionyl-CoA ⇌ CoA + Propionyl phosphate  (cytosol_0)
   Genes: Lelliottia_amnigena_S16_bc16__testmultiplegenomes.RAST.CDS.3912

3. ATP propanoate phosphotransferase (rxn00985_c0), EC 2.7.2.1, 2.7.2.15
   ATP + Propionate ⇌ ADP + Propionyl phosphate  (cytosol_0)
   Genes: Lelliottia_amnigena_S16_bc16__testmultiplegenomes.RAST.CDS.3069

4. glycerone phosphate phosphate lyase methylglyoxal forming (rxn00748_c0), EC 4.2.3.3
   Glycerone-phosphate → Phosphate + 2-Oxopropanal  (cytosol_0)
   Genes: Lelliottia_amnigena_S16_bc16__testmultiplegenomes.RAST.CDS.815

5. aldose reductase (methylglyoxal) (rxn01832_c0), EC 1.1.1.-
   NADPH + H+ + 2-Oxopropanal ⇌ NADP + Acetol  (cytosol_0)
   Genes: Lelliottia_amnigena_S16_bc16__testmultiplegenomes.RAST.CDS.3184

6. Propionyladenylate CoA propionyltransferase (rxn00675_c0), EC 6.2.1.1, 6.2.1.17
   CoA + Propionyladenylate → AMP + H+ + Propionyl-CoA  (cytosol_0)
   Genes: Lelliottia_amnigena_S16_bc16__testmultiplegenomes.RAST.CDS.2076

7. (2S,3R)-3-Hydroxybutane-1,2,3-tricarboxylate hydro-lyase (rxn03061_c0), EC 4.2.1.99
   Methylisocitrate ⇌ H2O + cis-2-Methylaconitate  (cytosol_0)
   Genes: Lelliottia_amnigena_S16_bc16__testmultiplegenomes.RAST.CDS.4699 or Lelliottia_amnigena_S16_bc16__testmultiplegenomes.RAST.CDS.1643 or Lelliottia_amnigena_S16_bc16__testmultiplegenomes.RAST.CDS.4698

8. Propane-1,3-diol:NAD+ 1-oxidoreductase (rxn01710_c0), EC 1.1.1.1, 1.1.1.202
   NADH + H+ + Propanal ⇌ NAD + Optal  (cytosol_0)
   Genes: Lelliottia_amnigena_S16_bc16__testmultiplegenomes.RAST.CDS.2963 or Lelliottia_amnigena_S16_bc16__testmultiplegenomes.RAST.CDS.497 or Lelliottia_amnigena_S16_bc16__testmultiplegenomes.RAST.CDS.2225 or Lelliottia_amnigena_S16_bc16__testmultiplegenomes.RAST.CDS.4589